Pathway: Quorum sensing - Nostocales cyanobacterium HT-58-2
KEGG pathway ncn02024
Organism: Nostocales cyanobacterium HT-58-2 (Prokaryotes > Bacteria > Cyanobacteriota > unclassified Nostocales)
Genes are placed on KEGG's reference pathway by orthology. The organism may not use every step.
Class: Cellular Processes > Cellular community - prokaryotes

Quorum sensing (QS) is a regulatory system that allows bacteria to share information about cell density and adjust gene expression accordingly. All QS bacteria produce and release chemical signal molecules called autoinducers (AIs) that increase in concentration as a function of cell density. The most commonly studied AIs belong to one of the following three categories: acylated homoserine lactones, also referred to as AI-1, used by Gram-negative bacteria; peptide signals, used by Gram-positive bacteria; and AI-2, used by both Gram-negative and Gram-positive bacteria. QS can be divided into at least 4 steps: production of AIs by the bacterial cell; release of AIs, either actively or passively, into the surrounding environment; recognition of AIs by specific receptors; and leading to changes in gene regulation once they exceed a threshold concentration. The processes controlled by QS include virulence, competence, conjugation, antibiotic production, motility, sporulation, and biofilm formation.

Genes
- BZZ01_05395: RNA-binding protein hfq [K03666]
- BZZ01_22645: anthranilate synthase component I [K01657; EC 4.1.3.27]
- BZZ01_31385: aminodeoxychorismate/anthranilate synthase component II [K01658; EC 4.1.3.27]
- BZZ01_09745: 3-deoxy-7-phosphoheptulonate synthase [K01626; EC 2.5.1.54]
- BZZ01_31740: polyamine ABC transporter substrate-binding protein [K02055]
- BZZ01_23115: branched-chain amino acid ABC transporter substrate-binding protein [K01999]
- BZZ01_23110: flagellar biosynthesis protein FlgM [K01997]
- BZZ01_23100: branched-chain amino acid ABC transporter permease [K01998]
- livG (BZZ01_23095): high-affinity branched-chain amino acid ABC transporter ATP-binding protein LivG [K01995]
- BZZ01_23090: ABC transporter ATP-binding protein [K01996]
- BZZ01_16280: long-chain fatty acid--CoA ligase [K01897; EC 6.2.1.3]
- BZZ01_30285: long-chain fatty acid--CoA ligase [K01897; EC 6.2.1.3]
- BZZ01_02405: hypothetical protein [K10914]
- BZZ01_03295: transcriptional regulator [K10914]
- BZZ01_29165: transcriptional regulator [K10914]
- BZZ01_31720: SAM-dependent methyltransferase [K20331; EC 2.1.1.349]
- BZZ01_30185: riboflavin biosynthesis protein RibD [K11752; EC 3.5.4.26, 1.1.1.193]
- BZZ01_22950: hypothetical protein [K09936]
- BZZ01_09890: peptide ABC transporter substrate-binding protein [K02035]
- BZZ01_24435: peptide ABC transporter substrate-binding protein [K02035]
- BZZ01_24440: peptide ABC transporter substrate-binding protein [K02035]
- BZZ01_24445: peptide ABC transporter substrate-binding protein [K02035]
- BZZ01_09885: ABC transporter permease [K02033]
- BZZ01_21815: ABC transporter substrate-binding protein [K02033]
- BZZ01_06115: peptide ABC transporter permease [K02034]
- BZZ01_09500: ABC transporter substrate-binding protein [K02034]
- BZZ01_19235: ABC transporter ATP-binding protein [K02031, K02032]
- BZZ01_24260: ABC transporter ATP-binding protein [K02031, K02032]
- BZZ01_01740: membrane protein insertase YidC [K03217]
- BZZ01_08460: peptidase S8 [K14645; EC 3.4.21.-]
- BZZ01_27175: peptidase S8 and S53 subtilisin kexin sedolisin [K14645; EC 3.4.21.-]
- BZZ01_20735: preprotein translocase subunit SecE [K03073]
- BZZ01_16490: preprotein translocase subunit SecG [K03075]
- BZZ01_30455: preprotein translocase subunit SecY [K03076]
- BZZ01_18810: preprotein translocase subunit SecA [K03070; EC 7.4.2.8]
- BZZ01_24355: signal recognition particle-docking protein FtsY [K03110]
- BZZ01_21365: signal recognition particle protein [K03106; EC 3.6.5.4]

Compounds on the reference map, across all species
Oxygen; Orthophosphate; Sulfate; Succinate semialdehyde; 4-Aminobutanoate; L-Noradrenaline; L-Adrenaline; L-Fucose; N-Butyryl-L-homoserine lactone; N-(3-Oxooctanoyl)homoserine lactone; N-Heptanoylhomoserine lactone; N-(3-Hydroxy-7-cis-tetradecenoyl)homoserine lactone; 2-Heptyl-3-hydroxy-quinolone; AI-2; 3',5'-Cyclic diGMP; CAI-1; N-Acyl-L-homoserine lactone; cis-11-Methyl-2-dodecenoic acid; 2-Heptyl-4(1H)-quinolone; N-(4-Coumaroyl)-L-homoserine lactone; (4S)-4-Hydroxy-5-phosphooxypentane-2,3-dione; N-(3-Hydroxybutanoyl)-L-homoserine lactone; N-Hexanoyl-L-homoserine lactone; N-(3-Oxohexanoyl)-L-homoserine lactone; N-Octanoyl-L-homoserine lactone; N-3-Hydroxyoctanoyl-L-homoserine lactone; N-3-Oxo-dodecanoyl-L-homoserine lactone; cis-2-Dodecenoic acid; AIP-1; CSP; CSP; Blp; SHP2; SHP3; cCF10; iCF10; cAD1; iAD1; ComX pheromone; PhrA pentapeptide; PhrC pentapeptide; PhrE pentapeptide; PhrF pentapeptide; PhrG pentapeptide; PhrH pentapeptide; PhrK pentapeptide; NprX peptide; PapR peptide; AIP-2; AIP-3; AIP-4; AgrD peptide; AgrD1 peptide; GBAP; R-THMF
